EMBL GEMs Colwellia aestuarii KCTC 12480: Sulfur metabolism
Organism: Colwellia aestuarii KCTC 12480
3 reactions and 3 genes.
The model file names no subsystems; reactions are grouped by the subsystem or pathway that their identifiers have in BiGG, VMH, KEGG or MetaCyc, so a group may be only a fragment of its pathway.

1. FMNH2 dependent monooxygenase (FDMOtau)
   Reduced FMN + O2 + Taurine -> Aminoacetaldehyde + FMN + H+ + H2O + Sulfite  (cytosol)

2. Aminoacetaldehyde oxidation (ALDD31)
   Aminoacetaldehyde + H2O + NAD+ -> Glycine + 2 H+ + NADH  (cytosol)
   Genes: WP_077287107.1

3. Sulfite reductase (NADPH2) (SULRi), EC 1.8.1.2
   5 H+ + 3 NADPH + Sulfite -> 3 H2O + Hydrogen sulfide + 3 NADP+  (cytosol)
   Genes: WP_077287718.1 and WP_077287721.1

Genes: WP_077287107.1, WP_077287718.1, WP_077287721.1